# RNA processing > organelle machinery > pre-mRNA splicing > plastidial RNA splicing > splicing factor (CFM3)

Organism: Vanilla planifolia
Source: MapMan bin assignment (PLAZA 5.0)

Genes assigned to this bin (1):
- HPP92_007957

Identifier: 16.11.4.1.3
Parent bin: RNA processing > organelle machinery > pre-mRNA splicing > plastidial RNA splicing
